MapMan bin: External stimuli response > pathogen > defense mechanisms > systemic acquired resistance (SAR) > pipecolic acid metabolism > cyclodeaminase (SARD4)
Species: Lonicera japonica
Database: MapMan bin assignment (PLAZA 5.0)
Identifier: 26.9.3.1.5.2
Parent bin: External stimuli response > pathogen > defense mechanisms > systemic acquired resistance (SAR) > pipecolic acid metabolism

Genes assigned to this bin (1):
- Lj1C1006G4
